Heme O biosynthesis in Roseibium suaedae

Class: Porphyrin-containing compound metabolism. Proteins placed by automatic annotation (unreviewed entries).

Sub-pathway: heme O from protoheme
Step 1 of 1: heme o synthase (EC 2.5.1.141). Genes: ctaB (SAMN05444272_0634, A0A1M7AT08)
  heme b + (2E,6E)-farnesyl diphosphate + H2O = Fe(II)-heme o + diphosphate [RHEA:28070]
